XMP biosynthesis via de novo pathway in Oenanthe oenanthe

Class: Purine metabolism. Proteins placed by automatic annotation (unreviewed entries).

Sub-pathway: XMP from IMP
Step 1 of 1: IMP dehydrogenase (EC 1.1.1.205). Genes: Impdh2 (OENOEN_R11750, A0A7L1EGS8)
  IMP + NAD(+) + H2O = XMP + NADH + H(+) [RHEA:11708]
